Coenzyme F420 biosynthesis in Thermofilum adornatum

Class: Cofactor biosynthesis. Proteins placed by automatic annotation (unreviewed entries).

Other members. Genes: N186_00120 (S6A4S1)
